Pathway: Riboflavin metabolism - Baekduia alba
KEGG pathway bala00740
Organism: Baekduia alba (Prokaryotes > Bacteria > Actinomycetota > Baekduia)
Derived from the reference map by orthology, which does not show that the pathway is active here.
Class: Metabolism > Metabolism of cofactors and vitamins

## Riboflavin biosynthesis, plants and bacteria, GTP => riboflavin/FMN/FAD (module M00125, partly present)
1) GTP => 2,5-Diamino-6-(5-phospho-D-ribosylamino)pyrimidin-4(3H)-one. GTP + 4 H2O <=> Formate + 2,5-Diamino-6-(5-phospho-D-ribosylamino)pyrimidin-4(3H)-one + 2 Orthophosphate (R00425, EC 3.5.4.25). Catalysed by 3,4-dihydroxy 2-butanone 4-phosphate synthase / GTP cyclohydrolase II: ribBA_1 (DSM104299_02429), ribBA_2 (DSM104299_03997).
2) 2,5-Diamino-6-(5-phospho-D-ribosylamino)pyrimidin-4(3H)-one => 5-Amino-6-(5'-phosphoribosylamino)uracil. 2,5-Diamino-6-(5-phospho-D-ribosylamino)pyrimidin-4(3H)-one + H2O <=> 5-Amino-6-(5'-phosphoribosylamino)uracil + Ammonia (R03459, EC 3.5.4.26). Catalysed by diaminohydroxyphosphoribosylaminopyrimidine deaminase / 5-amino-6-(5-phosphoribosylamino)uracil reductase: ribD (DSM104299_02427).
3) 5-Amino-6-(5'-phosphoribosylamino)uracil => 5-Amino-6-(5'-phospho-D-ribitylamino)uracil. 5-Amino-6-(5'-phospho-D-ribitylamino)uracil + NADP+ <=> 5-Amino-6-(5'-phosphoribosylamino)uracil + NADPH + H+ (R03458, EC 1.1.1.193). Catalysed by diaminohydroxyphosphoribosylaminopyrimidine deaminase / 5-amino-6-(5-phosphoribosylamino)uracil reductase: ribD.
4) 5-Amino-6-(5'-phospho-D-ribitylamino)uracil => 5-Amino-6-(1-D-ribitylamino)uracil. Reaction R07280. No gene is listed for this step.
5) New starting compound: D-Ribulose 5-phosphate => L-3,4-Dihydroxybutan-2-one 4-phosphate. D-Ribulose 5-phosphate <=> L-3,4-Dihydroxybutan-2-one 4-phosphate + Formate (R07281, EC 4.1.99.12). Catalysed by 3,4-dihydroxy 2-butanone 4-phosphate synthase / GTP cyclohydrolase II: ribBA_1, ribBA_2.
6) 5-Amino-6-(1-D-ribitylamino)uracil + L-3,4-Dihydroxybutan-2-one 4-phosphate => 6,7-Dimethyl-8-(D-ribityl)lumazine. 5-Amino-6-(1-D-ribitylamino)uracil + L-3,4-Dihydroxybutan-2-one 4-phosphate <=> 6,7-Dimethyl-8-(D-ribityl)lumazine + 2 H2O + Orthophosphate (R04457, EC 2.5.1.78). Catalysed by 6,7-dimethyl-8-ribityllumazine synthase: ribH (DSM104299_02430).
7) 6,7-Dimethyl-8-(D-ribityl)lumazine => Riboflavin. 2 6,7-Dimethyl-8-(D-ribityl)lumazine <=> Riboflavin + 5-Amino-6-(1-D-ribitylamino)uracil (R00066, EC 2.5.1.9). Catalysed by riboflavin synthase: ribE (DSM104299_02428).
8) Riboflavin => FMN. ATP + Riboflavin <=> ADP + FMN (R00549, EC 2.7.1.26). Catalysed by riboflavin kinase / FMN adenylyltransferase: ribF (DSM104299_02959).
9) FMN => FAD. ATP + FMN <=> Diphosphate + FAD (R00161, EC 2.7.7.2). Catalysed by riboflavin kinase / FMN adenylyltransferase: ribF.

## Further reactions
* Dimethylallyl phosphate + Reduced FMN => Prenylated FMNH2. Dimethylallyl phosphate + Reduced FMN <=> Prenylated FMNH2 + Orthophosphate (R11225, EC 2.5.1.129). Catalysed by flavin prenyltransferase: ubiX (DSM104299_02054).
* FMN => Reduced FMN. Reduced FMN + NADP+ <=> FMN + NADPH + H+ (R05706, EC 1.5.1.38). Catalysed by FMN reductase: DSM104299_02797, DSM104299_04009.
* Dimethylallyl diphosphate => Dimethylallyl phosphate. Dimethylallyl diphosphate + H2O <=> Dimethylallyl phosphate + Orthophosphate (R12896, EC 3.6.1.-). Catalysed by ADP-ribose diphosphatase: nudF_2 (DSM104299_03077).
